# C.cajan_29418 targets

Organism: Cajanus cajan
Source: PlantRegMap
Method: promoter motif matches that lie in conserved elements or pass the FunTFBS conservation filter

Targets with a functional binding site (FunTFBS) (31):
C.cajan_17844, C.cajan_22347, C.cajan_23789, C.cajan_10962, C.cajan_39146, C.cajan_03109, C.cajan_07046, C.cajan_10242, C.cajan_35916, C.cajan_36583, C.cajan_06276, C.cajan_41438, C.cajan_11000, C.cajan_15512, C.cajan_02513, C.cajan_23463, C.cajan_30742, C.cajan_15179, C.cajan_26196, C.cajan_09311, C.cajan_16784, C.cajan_39931, C.cajan_03216, C.cajan_12335, C.cajan_39370,
C.cajan_04231, C.cajan_31370, C.cajan_10533, C.cajan_23093, C.cajan_33403, C.cajan_23524

Targets with a motif in a conserved element (50):
C.cajan_00601, C.cajan_01439, C.cajan_01782, C.cajan_01827, C.cajan_02393, C.cajan_02978, C.cajan_03211, C.cajan_04041, C.cajan_05002, C.cajan_05853, C.cajan_05985, C.cajan_07377, C.cajan_08517, C.cajan_08743, C.cajan_09139, C.cajan_09154, C.cajan_09479, C.cajan_09515, C.cajan_10437, C.cajan_11174, C.cajan_13964, C.cajan_14078, C.cajan_14523, C.cajan_14595, C.cajan_15561,
C.cajan_18459, C.cajan_20464, C.cajan_21268, C.cajan_26599, C.cajan_27475, C.cajan_27568, C.cajan_27606, C.cajan_28977, C.cajan_29558, C.cajan_30411, C.cajan_30553, C.cajan_30943, C.cajan_31553, C.cajan_32304, C.cajan_33138, C.cajan_33681, C.cajan_33986, C.cajan_35342, C.cajan_36648, C.cajan_38068, C.cajan_38069, C.cajan_38648, C.cajan_39868, C.cajan_40767, C.cajan_43017
